Organism: Aspergillus aculeatus ATCC 16872. Proteins placed by automatic annotation (unreviewed entries).

Sub-pathway: formate from formaldehyde (glutathione route)
Step 1 of 3: S-(hydroxymethyl)glutathione synthase (EC 4.4.1.22). Genes: ASPACDRAFT_121778 (A0A1L9WSC6)
  S-(hydroxymethyl)glutathione = glutathione + formaldehyde [RHEA:22488]

Pathway: formaldehyde degradation (one-carbon metabolism) in Aspergillus aculeatus ATCC 16872.
